Glycerolipid metabolism in Kluyveromyces marxianus (part 1 of 5)
Subsystem of ecModel (Yeast-Species-GEMs, ec_Kluyveromyces_marxianus_GEM), a genome-scale metabolic model of Kluyveromyces marxianus. It holds 572 reactions and 29 genes.

- 2-methylbutanal + H+ + NADPH -> 2-methylbutanol + NADP(+) in the cytoplasm. aldehyde dehydrogenase (2-methylbutanol, NADP) (EC 1.1.1.-, 1.1.1.2), encoded by ADH7 [W0TGY9_KLUMD] or YPR1 [YDR368W] or ADH6 [YMR318C].
- acetaldehyde + H2O + NADP(+) -> acetate + 2 H+ + NADPH in the cytoplasm. aldehyde dehydrogenase (acetaldehyde, NADP) (EC 1.2.1.4), encoded by ALD6 [YPL061W].
- H2O + indol-3-ylacetaldehyde + NADP(+) -> 2 H+ + indole-3-acetate + NADPH in the cytoplasm. aldehyde dehydrogenase (indole-3-acetaldehyde, NADP) (EC 1.2.1.4), encoded by ALD6 [YPL061W].
- glycerol + NADP(+) -> glycerone + H+ + NADPH in the cytoplasm. glycerol dehydrogenase (NADP-dependent) (EC 1.1.1.156), encoded by GCY1 [W0T947_KLUMD].
- ATP + glycerone -> ADP + dihydroxyacetone phosphate + H+ in the cytoplasm. dihydroxyacetone kinase (EC 2.7.1.28, 2.7.1.29), encoded by DAK2 [W0TBQ4_KLUMD] or DAK1 [YML070W].
- H+ + NADPH + phenylacetaldehyde -> 2-phenylethanol + NADP(+) in the cytoplasm. aldehyde dehydrogenase (2-phenylethanol, NADP) (EC 1.1.1.2), encoded by ADH7 [W0TGY9_KLUMD] or ADH6 [YMR318C].
- acetaldehyde + H2O + NAD -> acetate + 2 H+ + NADH in the mitochondrion. aldehyde dehydrogenase (acetylaldehyde, NAD) (EC 1.2.1.5), encoded by ALD4 [YOR374W].
- acetaldehyde + H2O + NADP(+) -> acetate + 2 H+ + NADPH in the mitochondrion. aldehyde dehydrogenase (acetylaldehyde, NADP) (EC 1.2.1.5), encoded by ALD5 [W0TCX8_KLUMD] or ALD4 [YOR374W].
- H2O + indol-3-ylacetaldehyde + NAD -> 2 H+ + indole-3-acetate + NADH in the mitochondrion. aldehyde dehydrogenase (indole-3-acetaldehyde, NAD) (EC 1.2.1.5), encoded by ALD4 [YOR374W].
- H2O + indol-3-ylacetaldehyde + NADP(+) -> 2 H+ + indole-3-acetate + NADPH in the mitochondrion. aldehyde dehydrogenase (indole-3-acetaldehyde, NADP) (EC 1.2.1.5), encoded by ALD5 [W0TCX8_KLUMD] or ALD4 [YOR374W].
- 3-methylbutanal + H+ + NADPH -> isoamylol + NADP(+) in the cytoplasm. aldehyde dehydrogenase (isoamyl alcohol, NADP) (EC 1.1.1.2), encoded by ADH7 [W0TGY9_KLUMD] or ADH6 [YMR318C].
- H+ + isobutyraldehyde + NADPH -> isobutanol + NADP(+) in the cytoplasm. aldehyde dehydrogenase (isobutyl alcohol, NADP) (EC 1.1.1.2), encoded by ADH7 [W0TGY9_KLUMD] or ADH6 [YMR318C].
- 4-aminobutanal + H2O + NAD -> gamma-aminobutyrate + 2 H+ + NADH in the mitochondrion. Aminobutyraldehyde dehydrogenase (EC 1.2.1.5), encoded by ALD4 [YOR374W].
- palmitoyl-CoA + glycerol 3-phosphate -> coenzyme A + 1-acyl-sn-glycerol 3-phosphate (16:0) in the endoplasmic reticulum membrane. glycerol-3-phosphate acyltransferase (16:0), ER membrane (EC 2.3.1.15, 2.3.1.42), encoded by SCT1 [W0T7L9_KLUMD] or GPT2 [YKR067W].
- palmitoleoyl-CoA(4-) + 1-acyl-sn-glycerol 3-phosphate (16:0) -> coenzyme A + phosphatidate (1-16:0, 2-16:1) in the endoplasmic reticulum membrane. 1-acyl-sn-glycerol-3-phosphate acyltransferase (1-16:0, 2-16:1), ER membrane (EC 2.3.1.23, 2.3.1.51), encoded by ALE1 [W0TAY5_KLUMD].
- H2O + phosphatidate (1-16:0, 2-16:1) -> phosphate + diglyceride (1-16:0, 2-16:1) in the endoplasmic reticulum membrane. PA phosphatase (1-16:0, 2-16:1), ER membrane (EC 3.1.3.4), encoded by PAH1 [W0T686_KLUMD].
- palmitoyl-CoA + diglyceride (1-16:0, 2-16:1) -> coenzyme A + triglyceride (1-16:0, 2-16:1, 3-16:0) in the endoplasmic reticulum membrane. diacylglycerol acyltransferase (1-16:0, 2-16:1, 3-16:0), ER membrane (EC 2.3.1.20, 2.3.1.22, 2.3.1.26), encoded by ARE1 [YCR048W] or ARE2 [W0T8N7_KLUMD] or DGA1 [W0T776_KLUMD].
- palmitoleoyl-CoA(4-) + diglyceride (1-16:0, 2-16:1) -> coenzyme A + triglyceride (1-16:0, 2-16:1, 3-16:1) in the endoplasmic reticulum membrane. diacylglycerol acyltransferase (1-16:0, 2-16:1, 3-16:1), ER membrane (EC 2.3.1.20, 2.3.1.22, 2.3.1.26), encoded by ARE1 [YCR048W] or ARE2 [W0T8N7_KLUMD] or DGA1 [W0T776_KLUMD].
- triglyceride (1-16:0, 2-16:1, 3-16:1) + 1-acylglycerophosphoethanolamine (16:0) -> diglyceride (1-16:0, 2-16:1) + phosphatidylethanolamine (1-16:0, 2-16:1) in the endoplasmic reticulum membrane. PE (1-16:0, 2-16:1) diacylglycerol (1-16:0, 2-16:1) acyltransferase, ER membrane (reversible) (EC 2.3.1.158), encoded by LRO1 [W0TG07_KLUMD].
- stearoyl-CoA + diglyceride (1-16:0, 2-16:1) -> coenzyme A + triglyceride (1-16:0, 2-16:1, 3-18:0) in the endoplasmic reticulum membrane. diacylglycerol acyltransferase (1-16:0, 2-16:1, 3-18:0), ER membrane (EC 2.3.1.20, 2.3.1.22, 2.3.1.26), encoded by ARE1 [YCR048W] or ARE2 [W0T8N7_KLUMD] or DGA1 [W0T776_KLUMD].
- oleoyl-CoA + diglyceride (1-16:0, 2-16:1) -> coenzyme A + triglyceride (1-16:0, 2-16:1, 3-18:1) in the endoplasmic reticulum membrane. diacylglycerol acyltransferase (1-16:0, 2-16:1, 3-18:1), ER membrane (EC 2.3.1.20, 2.3.1.22, 2.3.1.26), encoded by ARE1 [YCR048W] or ARE2 [W0T8N7_KLUMD] or DGA1 [W0T776_KLUMD].
- triglyceride (1-16:0, 2-16:1, 3-18:1) + 1-acylglycerophosphoethanolamine (16:0) -> diglyceride (1-16:0, 2-16:1) + phosphatidylethanolamine (1-16:0, 2-18:1) in the endoplasmic reticulum membrane. PE (1-16:0, 2-18:1) diacylglycerol (1-16:0, 2-16:1) acyltransferase, ER membrane (reversible) (EC 2.3.1.158), encoded by LRO1 [W0TG07_KLUMD].
- diglyceride (1-16:0, 2-16:1) + phosphatidylethanolamine (1-16:0, 2-16:1) -> triglyceride (1-16:0, 2-16:1, 3-16:1) + 1-acylglycerophosphoethanolamine (16:0) in the endoplasmic reticulum membrane. PE (1-16:0, 2-16:1) diacylglycerol (1-16:0, 2-16:1) acyltransferase, ER membrane (EC 2.3.1.158), encoded by LRO1 [W0TG07_KLUMD].
- triglyceride (1-16:0, 2-16:1, 3-16:1) + 1-acylglycerophosphoethanolamine (16:1) -> diglyceride (1-16:0, 2-16:1) + phosphatidylethanolamine (1-16:1, 2-16:1) in the endoplasmic reticulum membrane. PE (1-16:1, 2-16:1) diacylglycerol (1-16:0, 2-16:1) acyltransferase, ER membrane (reversible) (EC 2.3.1.158), encoded by LRO1 [W0TG07_KLUMD].
- diglyceride (1-16:0, 2-16:1) + phosphatidylethanolamine (1-16:1, 2-16:1) -> triglyceride (1-16:0, 2-16:1, 3-16:1) + 1-acylglycerophosphoethanolamine (16:1) in the endoplasmic reticulum membrane. PE (1-16:1, 2-16:1) diacylglycerol (1-16:0, 2-16:1) acyltransferase, ER membrane (EC 2.3.1.158), encoded by LRO1 [W0TG07_KLUMD].
- triglyceride (1-16:0, 2-16:1, 3-16:1) + 1-acylglycerophosphoethanolamine (18:0) -> diglyceride (1-16:0, 2-16:1) + phosphatidylethanolamine (1-18:0, 2-16:1) in the endoplasmic reticulum membrane. PE (1-18:0, 2-16:1) diacylglycerol (1-16:0, 2-16:1) acyltransferase, ER membrane (reversible) (EC 2.3.1.158), encoded by LRO1 [W0TG07_KLUMD].
- diglyceride (1-16:0, 2-16:1) + phosphatidylethanolamine (1-18:0, 2-16:1) -> triglyceride (1-16:0, 2-16:1, 3-16:1) + 1-acylglycerophosphoethanolamine (18:0) in the endoplasmic reticulum membrane. PE (1-18:0, 2-16:1) diacylglycerol (1-16:0, 2-16:1) acyltransferase, ER membrane (EC 2.3.1.158), encoded by LRO1 [W0TG07_KLUMD].
- triglyceride (1-16:0, 2-16:1, 3-16:1) + 1-acylglycerophosphoethanolamine (18:1) -> diglyceride (1-16:0, 2-16:1) + phosphatidylethanolamine (1-18:1, 2-16:1) in the endoplasmic reticulum membrane. PE (1-18:1, 2-16:1) diacylglycerol (1-16:0, 2-16:1) acyltransferase, ER membrane (reversible) (EC 2.3.1.158), encoded by LRO1 [W0TG07_KLUMD].
- diglyceride (1-16:0, 2-16:1) + phosphatidylethanolamine (1-18:1, 2-16:1) -> triglyceride (1-16:0, 2-16:1, 3-16:1) + 1-acylglycerophosphoethanolamine (18:1) in the endoplasmic reticulum membrane. PE (1-18:1, 2-16:1) diacylglycerol (1-16:0, 2-16:1) acyltransferase, ER membrane (EC 2.3.1.158), encoded by LRO1 [W0TG07_KLUMD].
- triglyceride (1-16:0, 2-16:1, 3-16:1) + 1-acylglycerophosphocholine (16:0) -> diglyceride (1-16:0, 2-16:1) + phosphatidylcholine (1-16:0, 2-16:1) in the endoplasmic reticulum membrane. PC (1-16:0, 2-16:1) diacylglycerol (1-16:0, 2-16:1) acyltransferase, ER membrane (reversible) (EC 2.3.1.158), encoded by LRO1 [W0TG07_KLUMD].
- diglyceride (1-16:0, 2-16:1) + phosphatidylethanolamine (1-16:0, 2-18:1) -> triglyceride (1-16:0, 2-16:1, 3-18:1) + 1-acylglycerophosphoethanolamine (16:0) in the endoplasmic reticulum membrane. PE (1-16:0, 2-18:1) diacylglycerol (1-16:0, 2-16:1) acyltransferase, ER membrane (EC 2.3.1.158), encoded by LRO1 [W0TG07_KLUMD].
- triglyceride (1-16:0, 2-16:1, 3-18:1) + 1-acylglycerophosphoethanolamine (16:1) -> diglyceride (1-16:0, 2-16:1) + phosphatidylethanolamine (1-16:1, 2-18:1) in the endoplasmic reticulum membrane. PE (1-16:1, 2-18:1) diacylglycerol (1-16:0, 2-16:1) acyltransferase, ER membrane (reversible) (EC 2.3.1.158), encoded by LRO1 [W0TG07_KLUMD].
- diglyceride (1-16:0, 2-16:1) + phosphatidylethanolamine (1-16:1, 2-18:1) -> triglyceride (1-16:0, 2-16:1, 3-18:1) + 1-acylglycerophosphoethanolamine (16:1) in the endoplasmic reticulum membrane. PE (1-16:1, 2-18:1) diacylglycerol (1-16:0, 2-16:1) acyltransferase, ER membrane (EC 2.3.1.158), encoded by LRO1 [W0TG07_KLUMD].
- triglyceride (1-16:0, 2-16:1, 3-18:1) + 1-acylglycerophosphoethanolamine (18:0) -> diglyceride (1-16:0, 2-16:1) + phosphatidylethanolamine (1-18:0, 2-18:1) in the endoplasmic reticulum membrane. PE (1-18:0, 2-18:1) diacylglycerol (1-16:0, 2-16:1) acyltransferase, ER membrane (reversible) (EC 2.3.1.158), encoded by LRO1 [W0TG07_KLUMD].
- diglyceride (1-16:0, 2-16:1) + phosphatidylethanolamine (1-18:0, 2-18:1) -> triglyceride (1-16:0, 2-16:1, 3-18:1) + 1-acylglycerophosphoethanolamine (18:0) in the endoplasmic reticulum membrane. PE (1-18:0, 2-18:1) diacylglycerol (1-16:0, 2-16:1) acyltransferase, ER membrane (EC 2.3.1.158), encoded by LRO1 [W0TG07_KLUMD].
- triglyceride (1-16:0, 2-16:1, 3-18:1) + 1-acylglycerophosphoethanolamine (18:1) -> diglyceride (1-16:0, 2-16:1) + phosphatidylethanolamine (1-18:1, 2-18:1) in the endoplasmic reticulum membrane. PE (1-18:1, 2-18:1) diacylglycerol (1-16:0, 2-16:1) acyltransferase, ER membrane (reversible) (EC 2.3.1.158), encoded by LRO1 [W0TG07_KLUMD].
- diglyceride (1-16:0, 2-16:1) + phosphatidylethanolamine (1-18:1, 2-18:1) -> triglyceride (1-16:0, 2-16:1, 3-18:1) + 1-acylglycerophosphoethanolamine (18:1) in the endoplasmic reticulum membrane. PE (1-18:1, 2-18:1) diacylglycerol (1-16:0, 2-16:1) acyltransferase, ER membrane (EC 2.3.1.158), encoded by LRO1 [W0TG07_KLUMD].
- triglyceride (1-16:0, 2-16:1, 3-18:1) + 1-acylglycerophosphocholine (16:0) -> diglyceride (1-16:0, 2-16:1) + phosphatidylcholine (1-16:0, 2-18:1) in the endoplasmic reticulum membrane. PC (1-16:0, 2-18:1) diacylglycerol (1-16:0, 2-16:1) acyltransferase, ER membrane (reversible) (EC 2.3.1.158), encoded by LRO1 [W0TG07_KLUMD].
- diglyceride (1-16:0, 2-16:1) + phosphatidylcholine (1-16:0, 2-16:1) -> triglyceride (1-16:0, 2-16:1, 3-16:1) + 1-acylglycerophosphocholine (16:0) in the endoplasmic reticulum membrane. PC (1-16:0, 2-16:1) diacylglycerol (1-16:0, 2-16:1) acyltransferase, ER membrane (EC 2.3.1.158), encoded by LRO1 [W0TG07_KLUMD].
- triglyceride (1-16:0, 2-16:1, 3-16:1) + 1-acylglycerophosphocholine (16:1) -> diglyceride (1-16:0, 2-16:1) + phosphatidylcholine (1-16:1, 2-16:1) in the endoplasmic reticulum membrane. PC (1-16:1, 2-16:1) diacylglycerol (1-16:0, 2-16:1) acyltransferase, ER membrane (reversible) (EC 2.3.1.158), encoded by LRO1 [W0TG07_KLUMD].
- diglyceride (1-16:0, 2-16:1) + phosphatidylcholine (1-16:1, 2-16:1) -> triglyceride (1-16:0, 2-16:1, 3-16:1) + 1-acylglycerophosphocholine (16:1) in the endoplasmic reticulum membrane. PC (1-16:1, 2-16:1) diacylglycerol (1-16:0, 2-16:1) acyltransferase, ER membrane (EC 2.3.1.158), encoded by LRO1 [W0TG07_KLUMD].
- triglyceride (1-16:0, 2-16:1, 3-16:1) + 1-acylglycerophosphocholine (18:0) -> diglyceride (1-16:0, 2-16:1) + phosphatidylcholine (1-18:0, 2-16:1) in the endoplasmic reticulum membrane. PC (1-18:0, 2-16:1) diacylglycerol (1-16:0, 2-16:1) acyltransferase, ER membrane (reversible) (EC 2.3.1.158), encoded by LRO1 [W0TG07_KLUMD].
- diglyceride (1-16:0, 2-16:1) + phosphatidylcholine (1-18:0, 2-16:1) -> triglyceride (1-16:0, 2-16:1, 3-16:1) + 1-acylglycerophosphocholine (18:0) in the endoplasmic reticulum membrane. PC (1-18:0, 2-16:1) diacylglycerol (1-16:0, 2-16:1) acyltransferase, ER membrane (EC 2.3.1.158), encoded by LRO1 [W0TG07_KLUMD].
- triglyceride (1-16:0, 2-16:1, 3-16:1) + 1-acylglycerophosphocholine (18:1) -> diglyceride (1-16:0, 2-16:1) + phosphatidylcholine (1-18:1, 2-16:1) in the endoplasmic reticulum membrane. PC (1-18:1, 2-16:1) diacylglycerol (1-16:0, 2-16:1) acyltransferase, ER membrane (reversible) (EC 2.3.1.158), encoded by LRO1 [W0TG07_KLUMD].
- diglyceride (1-16:0, 2-16:1) + phosphatidylcholine (1-18:1, 2-16:1) -> triglyceride (1-16:0, 2-16:1, 3-16:1) + 1-acylglycerophosphocholine (18:1) in the endoplasmic reticulum membrane. PC (1-18:1, 2-16:1) diacylglycerol (1-16:0, 2-16:1) acyltransferase, ER membrane (EC 2.3.1.158), encoded by LRO1 [W0TG07_KLUMD].
- triglyceride (1-16:0, 2-16:1, 3-18:1) + 1-acylglycerophosphocholine (18:1) -> diglyceride (1-16:0, 2-16:1) + phosphatidylcholine (1-18:1, 2-18:1) in the endoplasmic reticulum membrane. PC (1-18:1, 2-18:1) diacylglycerol (1-16:0, 2-16:1) acyltransferase, ER membrane (reversible) (EC 2.3.1.158), encoded by LRO1 [W0TG07_KLUMD].
- diglyceride (1-16:0, 2-16:1) + phosphatidylcholine (1-16:0, 2-18:1) -> triglyceride (1-16:0, 2-16:1, 3-18:1) + 1-acylglycerophosphocholine (16:0) in the endoplasmic reticulum membrane. PC (1-16:0, 2-18:1) diacylglycerol (1-16:0, 2-16:1) acyltransferase, ER membrane (EC 2.3.1.158), encoded by LRO1 [W0TG07_KLUMD].
- triglyceride (1-16:0, 2-16:1, 3-18:1) + 1-acylglycerophosphocholine (16:1) -> diglyceride (1-16:0, 2-16:1) + phosphatidylcholine (1-16:1, 2-18:1) in the endoplasmic reticulum membrane. PC (1-16:1, 2-18:1) diacylglycerol (1-16:0, 2-16:1) acyltransferase, ER membrane (reversible) (EC 2.3.1.158), encoded by LRO1 [W0TG07_KLUMD].
- diglyceride (1-16:0, 2-16:1) + phosphatidylcholine (1-16:1, 2-18:1) -> triglyceride (1-16:0, 2-16:1, 3-18:1) + 1-acylglycerophosphocholine (16:1) in the endoplasmic reticulum membrane. PC (1-16:1, 2-18:1) diacylglycerol (1-16:0, 2-16:1) acyltransferase, ER membrane (EC 2.3.1.158), encoded by LRO1 [W0TG07_KLUMD].
- triglyceride (1-16:0, 2-16:1, 3-18:1) + 1-acylglycerophosphocholine (18:0) -> diglyceride (1-16:0, 2-16:1) + phosphatidylcholine (1-18:0, 2-18:1) in the endoplasmic reticulum membrane. PC (1-18:0, 2-18:1) diacylglycerol (1-16:0, 2-16:1) acyltransferase, ER membrane (reversible) (EC 2.3.1.158), encoded by LRO1 [W0TG07_KLUMD].
- diglyceride (1-16:0, 2-16:1) + phosphatidylcholine (1-18:0, 2-18:1) -> triglyceride (1-16:0, 2-16:1, 3-18:1) + 1-acylglycerophosphocholine (18:0) in the endoplasmic reticulum membrane. PC (1-18:0, 2-18:1) diacylglycerol (1-16:0, 2-16:1) acyltransferase, ER membrane (EC 2.3.1.158), encoded by LRO1 [W0TG07_KLUMD].
- triglyceride (1-16:1, 2-16:1, 3-16:1) + 1-acylglycerophosphocholine (18:0) -> diglyceride (1-16:1, 2-16:1) + phosphatidylcholine (1-18:0, 2-16:1) in the endoplasmic reticulum membrane. PC (1-18:0, 2-16:1) diacylglycerol (1-16:1, 2-16:1) acyltransferase, ER membrane (reversible) (EC 2.3.1.158), encoded by LRO1 [W0TG07_KLUMD].
- palmitoyl-CoA + diglyceride (1-16:1, 2-16:1) -> coenzyme A + triglyceride (1-16:1, 2-16:1, 3-16:0) in the endoplasmic reticulum membrane. diacylglycerol acyltransferase (1-16:1, 2-16:1, 3-16:0), ER membrane (EC 2.3.1.20, 2.3.1.22, 2.3.1.26), encoded by ARE1 [YCR048W] or ARE2 [W0T8N7_KLUMD] or DGA1 [W0T776_KLUMD].
- palmitoleoyl-CoA(4-) + diglyceride (1-16:1, 2-16:1) -> coenzyme A + triglyceride (1-16:1, 2-16:1, 3-16:1) in the endoplasmic reticulum membrane. diacylglycerol acyltransferase (1-16:1, 2-16:1, 3-16:1), ER membrane (EC 2.3.1.20, 2.3.1.22, 2.3.1.26), encoded by ARE1 [YCR048W] or ARE2 [W0T8N7_KLUMD] or DGA1 [W0T776_KLUMD].
- triglyceride (1-16:1, 2-16:1, 3-16:1) + 1-acylglycerophosphoethanolamine (16:0) -> diglyceride (1-16:1, 2-16:1) + phosphatidylethanolamine (1-16:0, 2-16:1) in the endoplasmic reticulum membrane. PE (1-16:0, 2-16:1) diacylglycerol (1-16:1, 2-16:1) acyltransferase, ER membrane (reversible) (EC 2.3.1.158), encoded by LRO1 [W0TG07_KLUMD].
- stearoyl-CoA + diglyceride (1-16:1, 2-16:1) -> coenzyme A + triglyceride (1-16:1, 2-16:1, 3-18:0) in the endoplasmic reticulum membrane. diacylglycerol acyltransferase (1-16:1, 2-16:1, 3-18:0), ER membrane (EC 2.3.1.20, 2.3.1.22, 2.3.1.26), encoded by ARE1 [YCR048W] or ARE2 [W0T8N7_KLUMD] or DGA1 [W0T776_KLUMD].
- oleoyl-CoA + diglyceride (1-16:1, 2-16:1) -> coenzyme A + triglyceride (1-16:1, 2-16:1, 3-18:1) in the endoplasmic reticulum membrane. diacylglycerol acyltransferase (1-16:1, 2-16:1, 3-18:1), ER membrane (EC 2.3.1.20, 2.3.1.22, 2.3.1.26), encoded by ARE1 [YCR048W] or ARE2 [W0T8N7_KLUMD] or DGA1 [W0T776_KLUMD].
- triglyceride (1-16:1, 2-16:1, 3-18:1) + 1-acylglycerophosphoethanolamine (16:0) -> diglyceride (1-16:1, 2-16:1) + phosphatidylethanolamine (1-16:0, 2-18:1) in the endoplasmic reticulum membrane. PE (1-16:0, 2-18:1) diacylglycerol (1-16:1, 2-16:1) acyltransferase, ER membrane (reversible) (EC 2.3.1.158), encoded by LRO1 [W0TG07_KLUMD].
- diglyceride (1-16:1, 2-16:1) + phosphatidylethanolamine (1-16:0, 2-16:1) -> triglyceride (1-16:1, 2-16:1, 3-16:1) + 1-acylglycerophosphoethanolamine (16:0) in the endoplasmic reticulum membrane. PE (1-16:0, 2-16:1) diacylglycerol (1-16:1, 2-16:1) acyltransferase, ER membrane (EC 2.3.1.158), encoded by LRO1 [W0TG07_KLUMD].
- triglyceride (1-16:1, 2-16:1, 3-16:1) + 1-acylglycerophosphoethanolamine (16:1) -> diglyceride (1-16:1, 2-16:1) + phosphatidylethanolamine (1-16:1, 2-16:1) in the endoplasmic reticulum membrane. PE (1-16:1, 2-16:1) diacylglycerol (1-16:1, 2-16:1) acyltransferase, ER membrane (reversible) (EC 2.3.1.158), encoded by LRO1 [W0TG07_KLUMD].
- diglyceride (1-16:1, 2-16:1) + phosphatidylethanolamine (1-16:1, 2-16:1) -> triglyceride (1-16:1, 2-16:1, 3-16:1) + 1-acylglycerophosphoethanolamine (16:1) in the endoplasmic reticulum membrane. PE (1-16:1, 2-16:1) diacylglycerol (1-16:1, 2-16:1) acyltransferase, ER membrane (EC 2.3.1.158), encoded by LRO1 [W0TG07_KLUMD].
- triglyceride (1-16:1, 2-16:1, 3-16:1) + 1-acylglycerophosphoethanolamine (18:0) -> diglyceride (1-16:1, 2-16:1) + phosphatidylethanolamine (1-18:0, 2-16:1) in the endoplasmic reticulum membrane. PE (1-18:0, 2-16:1) diacylglycerol (1-16:1, 2-16:1) acyltransferase, ER membrane (reversible) (EC 2.3.1.158), encoded by LRO1 [W0TG07_KLUMD].
- diglyceride (1-16:1, 2-16:1) + phosphatidylethanolamine (1-18:0, 2-16:1) -> triglyceride (1-16:1, 2-16:1, 3-16:1) + 1-acylglycerophosphoethanolamine (18:0) in the endoplasmic reticulum membrane. PE (1-18:0, 2-16:1) diacylglycerol (1-16:1, 2-16:1) acyltransferase, ER membrane (EC 2.3.1.158), encoded by LRO1 [W0TG07_KLUMD].
- triglyceride (1-16:1, 2-16:1, 3-16:1) + 1-acylglycerophosphoethanolamine (18:1) -> diglyceride (1-16:1, 2-16:1) + phosphatidylethanolamine (1-18:1, 2-16:1) in the endoplasmic reticulum membrane. PE (1-18:1, 2-16:1) diacylglycerol (1-16:1, 2-16:1) acyltransferase, ER membrane (reversible) (EC 2.3.1.158), encoded by LRO1 [W0TG07_KLUMD].
- diglyceride (1-16:1, 2-16:1) + phosphatidylethanolamine (1-18:1, 2-16:1) -> triglyceride (1-16:1, 2-16:1, 3-16:1) + 1-acylglycerophosphoethanolamine (18:1) in the endoplasmic reticulum membrane. PE (1-18:1, 2-16:1) diacylglycerol (1-16:1, 2-16:1) acyltransferase, ER membrane (EC 2.3.1.158), encoded by LRO1 [W0TG07_KLUMD].
- triglyceride (1-16:1, 2-16:1, 3-16:1) + 1-acylglycerophosphocholine (16:0) -> diglyceride (1-16:1, 2-16:1) + phosphatidylcholine (1-16:0, 2-16:1) in the endoplasmic reticulum membrane. PC (1-16:0, 2-16:1) diacylglycerol (1-16:1, 2-16:1) acyltransferase, ER membrane (reversible) (EC 2.3.1.158), encoded by LRO1 [W0TG07_KLUMD].
- diglyceride (1-16:1, 2-16:1) + phosphatidylethanolamine (1-16:0, 2-18:1) -> triglyceride (1-16:1, 2-16:1, 3-18:1) + 1-acylglycerophosphoethanolamine (16:0) in the endoplasmic reticulum membrane. PE (1-16:0, 2-18:1) diacylglycerol (1-16:1, 2-16:1) acyltransferase, ER membrane (EC 2.3.1.158), encoded by LRO1 [W0TG07_KLUMD].
- triglyceride (1-16:1, 2-16:1, 3-18:1) + 1-acylglycerophosphoethanolamine (16:1) -> diglyceride (1-16:1, 2-16:1) + phosphatidylethanolamine (1-16:1, 2-18:1) in the endoplasmic reticulum membrane. PE (1-16:1, 2-18:1) diacylglycerol (1-16:1, 2-16:1) acyltransferase, ER membrane (reversible) (EC 2.3.1.158), encoded by LRO1 [W0TG07_KLUMD].
- diglyceride (1-16:1, 2-16:1) + phosphatidylethanolamine (1-16:1, 2-18:1) -> triglyceride (1-16:1, 2-16:1, 3-18:1) + 1-acylglycerophosphoethanolamine (16:1) in the endoplasmic reticulum membrane. PE (1-16:1, 2-18:1) diacylglycerol (1-16:1, 2-16:1) acyltransferase, ER membrane (EC 2.3.1.158), encoded by LRO1 [W0TG07_KLUMD].
- triglyceride (1-16:1, 2-16:1, 3-18:1) + 1-acylglycerophosphoethanolamine (18:0) -> diglyceride (1-16:1, 2-16:1) + phosphatidylethanolamine (1-18:0, 2-18:1) in the endoplasmic reticulum membrane. PE (1-18:0, 2-18:1) diacylglycerol (1-16:1, 2-16:1) acyltransferase, ER membrane (reversible) (EC 2.3.1.158), encoded by LRO1 [W0TG07_KLUMD].
- diglyceride (1-16:1, 2-16:1) + phosphatidylethanolamine (1-18:0, 2-18:1) -> triglyceride (1-16:1, 2-16:1, 3-18:1) + 1-acylglycerophosphoethanolamine (18:0) in the endoplasmic reticulum membrane. PE (1-18:0, 2-18:1) diacylglycerol (1-16:1, 2-16:1) acyltransferase, ER membrane (EC 2.3.1.158), encoded by LRO1 [W0TG07_KLUMD].
- triglyceride (1-16:1, 2-16:1, 3-18:1) + 1-acylglycerophosphoethanolamine (18:1) -> diglyceride (1-16:1, 2-16:1) + phosphatidylethanolamine (1-18:1, 2-18:1) in the endoplasmic reticulum membrane. PE (1-18:1, 2-18:1) diacylglycerol (1-16:1, 2-16:1) acyltransferase, ER membrane (reversible) (EC 2.3.1.158), encoded by LRO1 [W0TG07_KLUMD].
- diglyceride (1-16:1, 2-16:1) + phosphatidylethanolamine (1-18:1, 2-18:1) -> triglyceride (1-16:1, 2-16:1, 3-18:1) + 1-acylglycerophosphoethanolamine (18:1) in the endoplasmic reticulum membrane. PE (1-18:1, 2-18:1) diacylglycerol (1-16:1, 2-16:1) acyltransferase, ER membrane (EC 2.3.1.158), encoded by LRO1 [W0TG07_KLUMD].
- triglyceride (1-16:1, 2-16:1, 3-18:1) + 1-acylglycerophosphocholine (16:0) -> diglyceride (1-16:1, 2-16:1) + phosphatidylcholine (1-16:0, 2-18:1) in the endoplasmic reticulum membrane. PC (1-16:0, 2-18:1) diacylglycerol (1-16:1, 2-16:1) acyltransferase, ER membrane (reversible) (EC 2.3.1.158), encoded by LRO1 [W0TG07_KLUMD].
- diglyceride (1-16:1, 2-16:1) + phosphatidylcholine (1-16:0, 2-16:1) -> triglyceride (1-16:1, 2-16:1, 3-16:1) + 1-acylglycerophosphocholine (16:0) in the endoplasmic reticulum membrane. PC (1-16:0, 2-16:1) diacylglycerol (1-16:1, 2-16:1) acyltransferase, ER membrane (EC 2.3.1.158), encoded by LRO1 [W0TG07_KLUMD].
- triglyceride (1-16:1, 2-16:1, 3-16:1) + 1-acylglycerophosphocholine (16:1) -> diglyceride (1-16:1, 2-16:1) + phosphatidylcholine (1-16:1, 2-16:1) in the endoplasmic reticulum membrane. PC (1-16:1, 2-16:1) diacylglycerol (1-16:1, 2-16:1) acyltransferase, ER membrane (reversible) (EC 2.3.1.158), encoded by LRO1 [W0TG07_KLUMD].
- diglyceride (1-16:1, 2-16:1) + phosphatidylcholine (1-16:1, 2-16:1) -> triglyceride (1-16:1, 2-16:1, 3-16:1) + 1-acylglycerophosphocholine (16:1) in the endoplasmic reticulum membrane. PC (1-16:1, 2-16:1) diacylglycerol (1-16:1, 2-16:1) acyltransferase, ER membrane (EC 2.3.1.158), encoded by LRO1 [W0TG07_KLUMD].
- triglyceride (1-16:1, 2-16:1, 3-16:1) + 1-acylglycerophosphocholine (18:1) -> diglyceride (1-16:1, 2-16:1) + phosphatidylcholine (1-18:1, 2-16:1) in the endoplasmic reticulum membrane. PC (1-18:1, 2-16:1) diacylglycerol (1-16:1, 2-16:1) acyltransferase, ER membrane (reversible) (EC 2.3.1.158), encoded by LRO1 [W0TG07_KLUMD].
- diglyceride (1-16:1, 2-16:1) + phosphatidylcholine (1-18:0, 2-16:1) -> triglyceride (1-16:1, 2-16:1, 3-16:1) + 1-acylglycerophosphocholine (18:0) in the endoplasmic reticulum membrane. PC (1-18:0, 2-16:1) diacylglycerol (1-16:1, 2-16:1) acyltransferase, ER membrane (EC 2.3.1.158), encoded by LRO1 [W0TG07_KLUMD].
- triglyceride (1-16:1, 2-16:1, 3-18:1) + 1-acylglycerophosphocholine (18:0) -> diglyceride (1-16:1, 2-16:1) + phosphatidylcholine (1-18:0, 2-18:1) in the endoplasmic reticulum membrane. PC (1-18:0, 2-18:1) diacylglycerol (1-16:1, 2-16:1) acyltransferase, ER membrane (reversible) (EC 2.3.1.158), encoded by LRO1 [W0TG07_KLUMD].
- diglyceride (1-16:1, 2-16:1) + phosphatidylcholine (1-18:1, 2-16:1) -> triglyceride (1-16:1, 2-16:1, 3-16:1) + 1-acylglycerophosphocholine (18:1) in the endoplasmic reticulum membrane. PC (1-18:1, 2-16:1) diacylglycerol (1-16:1, 2-16:1) acyltransferase, ER membrane (EC 2.3.1.158), encoded by LRO1 [W0TG07_KLUMD].
- triglyceride (1-16:1, 2-16:1, 3-18:1) + 1-acylglycerophosphocholine (18:1) -> diglyceride (1-16:1, 2-16:1) + phosphatidylcholine (1-18:1, 2-18:1) in the endoplasmic reticulum membrane. PC (1-18:1, 2-18:1) diacylglycerol (1-16:1, 2-16:1) acyltransferase, ER membrane (reversible) (EC 2.3.1.158), encoded by LRO1 [W0TG07_KLUMD].
- diglyceride (1-16:1, 2-16:1) + phosphatidylcholine (1-16:0, 2-18:1) -> triglyceride (1-16:1, 2-16:1, 3-18:1) + 1-acylglycerophosphocholine (16:0) in the endoplasmic reticulum membrane. PC (1-16:0, 2-18:1) diacylglycerol (1-16:1, 2-16:1) acyltransferase, ER membrane (EC 2.3.1.158), encoded by LRO1 [W0TG07_KLUMD].
- triglyceride (1-16:1, 2-16:1, 3-18:1) + 1-acylglycerophosphocholine (16:1) -> diglyceride (1-16:1, 2-16:1) + phosphatidylcholine (1-16:1, 2-18:1) in the endoplasmic reticulum membrane. PC (1-16:1, 2-18:1) diacylglycerol (1-16:1, 2-16:1) acyltransferase, ER membrane (reversible) (EC 2.3.1.158), encoded by LRO1 [W0TG07_KLUMD].
- diglyceride (1-16:1, 2-16:1) + phosphatidylcholine (1-16:1, 2-18:1) -> triglyceride (1-16:1, 2-16:1, 3-18:1) + 1-acylglycerophosphocholine (16:1) in the endoplasmic reticulum membrane. PC (1-16:1, 2-18:1) diacylglycerol (1-16:1, 2-16:1) acyltransferase, ER membrane (EC 2.3.1.158), encoded by LRO1 [W0TG07_KLUMD].
- triglyceride (1-18:0, 2-16:1, 3-16:1) + 1-acylglycerophosphocholine (16:1) -> diglyceride (1-18:0, 2-16:1) + phosphatidylcholine (1-16:1, 2-16:1) in the endoplasmic reticulum membrane. PC (1-16:1, 2-16:1) diacylglycerol (1-18:0, 2-16:1) acyltransferase, ER membrane (reversible) (EC 2.3.1.158), encoded by LRO1 [W0TG07_KLUMD].
- palmitoyl-CoA + diglyceride (1-18:0, 2-16:1) -> coenzyme A + triglyceride (1-18:0, 2-16:1, 3-16:0) in the endoplasmic reticulum membrane. diacylglycerol acyltransferase (1-18:0, 2-16:1, 3-16:0), ER membrane (EC 2.3.1.20, 2.3.1.22, 2.3.1.26), encoded by ARE1 [YCR048W] or ARE2 [W0T8N7_KLUMD] or DGA1 [W0T776_KLUMD].
- palmitoleoyl-CoA(4-) + diglyceride (1-18:0, 2-16:1) -> coenzyme A + triglyceride (1-18:0, 2-16:1, 3-16:1) in the endoplasmic reticulum membrane. diacylglycerol acyltransferase (1-18:0, 2-16:1, 3-16:1), ER membrane (EC 2.3.1.20, 2.3.1.22, 2.3.1.26), encoded by ARE1 [YCR048W] or ARE2 [W0T8N7_KLUMD] or DGA1 [W0T776_KLUMD].
- triglyceride (1-18:0, 2-16:1, 3-16:1) + 1-acylglycerophosphoethanolamine (16:0) -> diglyceride (1-18:0, 2-16:1) + phosphatidylethanolamine (1-16:0, 2-16:1) in the endoplasmic reticulum membrane. PE (1-16:0, 2-16:1) diacylglycerol (1-18:0, 2-16:1) acyltransferase, ER membrane (reversible) (EC 2.3.1.158), encoded by LRO1 [W0TG07_KLUMD].
- stearoyl-CoA + diglyceride (1-18:0, 2-16:1) -> coenzyme A + triglyceride (1-18:0, 2-16:1, 3-18:0) in the endoplasmic reticulum membrane. diacylglycerol acyltransferase (1-18:0, 2-16:1, 3-18:0), ER membrane (EC 2.3.1.20, 2.3.1.22, 2.3.1.26), encoded by ARE1 [YCR048W] or ARE2 [W0T8N7_KLUMD] or DGA1 [W0T776_KLUMD].
- oleoyl-CoA + diglyceride (1-18:0, 2-16:1) -> coenzyme A + triglyceride (1-18:0, 2-16:1, 3-18:1) in the endoplasmic reticulum membrane. diacylglycerol acyltransferase (1-18:0, 2-16:1, 3-18:1), ER membrane (EC 2.3.1.20, 2.3.1.22, 2.3.1.26), encoded by ARE1 [YCR048W] or ARE2 [W0T8N7_KLUMD] or DGA1 [W0T776_KLUMD].
- triglyceride (1-18:0, 2-16:1, 3-18:1) + 1-acylglycerophosphoethanolamine (16:0) -> diglyceride (1-18:0, 2-16:1) + phosphatidylethanolamine (1-16:0, 2-18:1) in the endoplasmic reticulum membrane. PE (1-16:0, 2-18:1) diacylglycerol (1-18:0, 2-16:1) acyltransferase, ER membrane (reversible) (EC 2.3.1.158), encoded by LRO1 [W0TG07_KLUMD].
- diglyceride (1-18:0, 2-16:1) + phosphatidylethanolamine (1-16:0, 2-16:1) -> triglyceride (1-18:0, 2-16:1, 3-16:1) + 1-acylglycerophosphoethanolamine (16:0) in the endoplasmic reticulum membrane. PE (1-16:0, 2-16:1) diacylglycerol (1-18:0, 2-16:1) acyltransferase, ER membrane (EC 2.3.1.158), encoded by LRO1 [W0TG07_KLUMD].
- triglyceride (1-18:0, 2-16:1, 3-16:1) + 1-acylglycerophosphoethanolamine (16:1) -> diglyceride (1-18:0, 2-16:1) + phosphatidylethanolamine (1-16:1, 2-16:1) in the endoplasmic reticulum membrane. PE (1-16:1, 2-16:1) diacylglycerol (1-18:0, 2-16:1) acyltransferase, ER membrane (reversible) (EC 2.3.1.158), encoded by LRO1 [W0TG07_KLUMD].
- diglyceride (1-18:0, 2-16:1) + phosphatidylethanolamine (1-16:1, 2-16:1) -> triglyceride (1-18:0, 2-16:1, 3-16:1) + 1-acylglycerophosphoethanolamine (16:1) in the endoplasmic reticulum membrane. PE (1-16:1, 2-16:1) diacylglycerol (1-18:0, 2-16:1) acyltransferase, ER membrane (EC 2.3.1.158), encoded by LRO1 [W0TG07_KLUMD].
- triglyceride (1-18:0, 2-16:1, 3-16:1) + 1-acylglycerophosphoethanolamine (18:0) -> diglyceride (1-18:0, 2-16:1) + phosphatidylethanolamine (1-18:0, 2-16:1) in the endoplasmic reticulum membrane. PE (1-18:0, 2-16:1) diacylglycerol (1-18:0, 2-16:1) acyltransferase, ER membrane (reversible) (EC 2.3.1.158), encoded by LRO1 [W0TG07_KLUMD].
- diglyceride (1-18:0, 2-16:1) + phosphatidylethanolamine (1-18:0, 2-16:1) -> triglyceride (1-18:0, 2-16:1, 3-16:1) + 1-acylglycerophosphoethanolamine (18:0) in the endoplasmic reticulum membrane. PE (1-18:0, 2-16:1) diacylglycerol (1-18:0, 2-16:1) acyltransferase, ER membrane (EC 2.3.1.158), encoded by LRO1 [W0TG07_KLUMD].
- triglyceride (1-18:0, 2-16:1, 3-16:1) + 1-acylglycerophosphoethanolamine (18:1) -> diglyceride (1-18:0, 2-16:1) + phosphatidylethanolamine (1-18:1, 2-16:1) in the endoplasmic reticulum membrane. PE (1-18:1, 2-16:1) diacylglycerol (1-18:0, 2-16:1) acyltransferase, ER membrane (reversible) (EC 2.3.1.158), encoded by LRO1 [W0TG07_KLUMD].
- diglyceride (1-18:0, 2-16:1) + phosphatidylethanolamine (1-18:1, 2-16:1) -> triglyceride (1-18:0, 2-16:1, 3-16:1) + 1-acylglycerophosphoethanolamine (18:1) in the endoplasmic reticulum membrane. PE (1-18:1, 2-16:1) diacylglycerol (1-18:0, 2-16:1) acyltransferase, ER membrane (EC 2.3.1.158), encoded by LRO1 [W0TG07_KLUMD].
- triglyceride (1-18:0, 2-16:1, 3-16:1) + 1-acylglycerophosphocholine (16:0) -> diglyceride (1-18:0, 2-16:1) + phosphatidylcholine (1-16:0, 2-16:1) in the endoplasmic reticulum membrane. PC (1-16:0, 2-16:1) diacylglycerol (1-18:0, 2-16:1) acyltransferase, ER membrane (reversible) (EC 2.3.1.158), encoded by LRO1 [W0TG07_KLUMD].
- diglyceride (1-18:0, 2-16:1) + phosphatidylethanolamine (1-16:0, 2-18:1) -> triglyceride (1-18:0, 2-16:1, 3-18:1) + 1-acylglycerophosphoethanolamine (16:0) in the endoplasmic reticulum membrane. PE (1-16:0, 2-18:1) diacylglycerol (1-18:0, 2-16:1) acyltransferase, ER membrane (EC 2.3.1.158), encoded by LRO1 [W0TG07_KLUMD].
- triglyceride (1-18:0, 2-16:1, 3-18:1) + 1-acylglycerophosphoethanolamine (16:1) -> diglyceride (1-18:0, 2-16:1) + phosphatidylethanolamine (1-16:1, 2-18:1) in the endoplasmic reticulum membrane. PE (1-16:1, 2-18:1) diacylglycerol (1-18:0, 2-16:1) acyltransferase, ER membrane (reversible) (EC 2.3.1.158), encoded by LRO1 [W0TG07_KLUMD].
- diglyceride (1-18:0, 2-16:1) + phosphatidylethanolamine (1-16:1, 2-18:1) -> triglyceride (1-18:0, 2-16:1, 3-18:1) + 1-acylglycerophosphoethanolamine (16:1) in the endoplasmic reticulum membrane. PE (1-16:1, 2-18:1) diacylglycerol (1-18:0, 2-16:1) acyltransferase, ER membrane (EC 2.3.1.158), encoded by LRO1 [W0TG07_KLUMD].
- triglyceride (1-18:0, 2-16:1, 3-18:1) + 1-acylglycerophosphoethanolamine (18:0) -> diglyceride (1-18:0, 2-16:1) + phosphatidylethanolamine (1-18:0, 2-18:1) in the endoplasmic reticulum membrane. PE (1-18:0, 2-18:1) diacylglycerol (1-18:0, 2-16:1) acyltransferase, ER membrane (reversible) (EC 2.3.1.158), encoded by LRO1 [W0TG07_KLUMD].
- diglyceride (1-18:0, 2-16:1) + phosphatidylethanolamine (1-18:0, 2-18:1) -> triglyceride (1-18:0, 2-16:1, 3-18:1) + 1-acylglycerophosphoethanolamine (18:0) in the endoplasmic reticulum membrane. PE (1-18:0, 2-18:1) diacylglycerol (1-18:0, 2-16:1) acyltransferase, ER membrane (EC 2.3.1.158), encoded by LRO1 [W0TG07_KLUMD].
- triglyceride (1-18:0, 2-16:1, 3-18:1) + 1-acylglycerophosphoethanolamine (18:1) -> diglyceride (1-18:0, 2-16:1) + phosphatidylethanolamine (1-18:1, 2-18:1) in the endoplasmic reticulum membrane. PE (1-18:1, 2-18:1) diacylglycerol (1-18:0, 2-16:1) acyltransferase, ER membrane (reversible) (EC 2.3.1.158), encoded by LRO1 [W0TG07_KLUMD].
- diglyceride (1-18:0, 2-16:1) + phosphatidylethanolamine (1-18:1, 2-18:1) -> triglyceride (1-18:0, 2-16:1, 3-18:1) + 1-acylglycerophosphoethanolamine (18:1) in the endoplasmic reticulum membrane. PE (1-18:1, 2-18:1) diacylglycerol (1-18:0, 2-16:1) acyltransferase, ER membrane (EC 2.3.1.158), encoded by LRO1 [W0TG07_KLUMD].